Pathway: Biosynthesis of various plant secondary metabolites - Steroidobacter denitrificans
KEGG pathway sdf00999
Organism: Steroidobacter denitrificans (Prokaryotes > Bacteria > other Gammaproteobacteria > Steroidobacter)
Derived from the reference map by orthology, which does not show that the pathway is active here.
Class: Metabolism > Biosynthesis of other secondary metabolites

## Reactions
- L-Methionine => S-Adenosyl-L-methionine. Orthophosphate + Diphosphate + S-Adenosyl-L-methionine <=> ATP + L-Methionine + H2O (R00177, EC 2.5.1.6). Catalysed by S-adenosylmethionine synthetase: ACG33_01905, ACG33_12655.
- 3-Dehydroshikimate => 3,5-Dehydroshikimate. 3-Dehydroshikimate + NADP+ <=> 3,5-Dehydroshikimate + NADPH + H+ (R12885, EC 1.1.1.25). Catalysed by shikimate dehydrogenase: ACG33_00510.
